Pathway: Amino sugar and nucleotide sugar metabolism - Microlunatus phosphovorus
KEGG pathway mph00520
Organism: Microlunatus phosphovorus (Prokaryotes > Bacteria > Actinomycetota > Microlunatus)
Genes are placed on KEGG's reference pathway by orthology. The organism may not use every step.
Class: Metabolism > Glycan biosynthesis and metabolism

## UDP-MurNAc biosynthesis, Fru-6P => UDP-MurNAc (module M00995, complete in this genome)
1) D-Fructose 6-phosphate => D-Glucosamine 6-phosphate. L-Glutamine + D-Fructose 6-phosphate <=> L-Glutamate + D-Glucosamine 6-phosphate (R00768, EC 2.6.1.16). Catalysed by glutamine---fructose-6-phosphate transaminase (isomerizing): glmS (MLP_12000), glmS (MLP_31710), MLP_49920.
2) D-Glucosamine 6-phosphate <=> alpha-D-Glucosamine 1-phosphate. alpha-D-Glucosamine 1-phosphate <=> D-Glucosamine 6-phosphate (R02060, EC 5.4.2.10). Catalysed by phosphoglucosamine mutase: glmM (MLP_11980).
3) alpha-D-Glucosamine 1-phosphate => N-Acetyl-alpha-D-glucosamine 1-phosphate. Acetyl-CoA + alpha-D-Glucosamine 1-phosphate <=> CoA + N-Acetyl-alpha-D-glucosamine 1-phosphate (R05332, EC 2.3.1.157). Catalysed by bifunctional UDP-N-acetylglucosamine pyrophosphorylase / glucosamine-1-phosphate N-acetyltransferase: glmU (MLP_45010).
4) N-Acetyl-alpha-D-glucosamine 1-phosphate => UDP-N-acetyl-alpha-D-glucosamine. UTP + N-Acetyl-alpha-D-glucosamine 1-phosphate <=> Diphosphate + UDP-N-acetyl-alpha-D-glucosamine (R00416, EC 2.7.7.23). Catalysed by bifunctional UDP-N-acetylglucosamine pyrophosphorylase / glucosamine-1-phosphate N-acetyltransferase: glmU.
5) UDP-N-acetyl-alpha-D-glucosamine => UDP-N-acetyl-3-(1-carboxyvinyl)-D-glucosamine. Phosphoenolpyruvate + UDP-N-acetyl-alpha-D-glucosamine <=> UDP-N-acetyl-3-(1-carboxyvinyl)-D-glucosamine + Orthophosphate (R00660, EC 2.5.1.7). Catalysed by UDP-N-acetylglucosamine 1-carboxyvinyltransferase: murA (MLP_25410).
6) UDP-N-acetyl-3-(1-carboxyvinyl)-D-glucosamine => UDP-N-acetylmuramate. UDP-N-acetylmuramate + NAD+ <=> UDP-N-acetyl-3-(1-carboxyvinyl)-D-glucosamine + NADH + H+ (R03191, EC 1.3.1.98). Catalysed by UDP-N-acetylmuramate dehydrogenase: murB (MLP_10560). Alternatively: UDP-N-acetylmuramate + NADP+ <=> UDP-N-acetyl-3-(1-carboxyvinyl)-D-glucosamine + NADPH + H+ (R03192, EC 1.3.1.98). Catalysed by UDP-N-acetylmuramate dehydrogenase: murB.

## UDP-Glc biosynthesis, Glc => UDP-Glc (module M00549, complete in this genome)
1) alpha-D-Glucose => alpha-D-Glucose 6-phosphate. ATP + alpha-D-Glucose <=> ADP + alpha-D-Glucose 6-phosphate (R01786, EC 2.7.1.2). Catalysed by glucokinase: glk (MLP_41670), MLP_46100. Alternatively: Polyphosphate + alpha-D-Glucose <=> Polyphosphate + alpha-D-Glucose 6-phosphate (R02189, EC 2.7.1.63). Catalysed by polyphosphate glucokinase: ppgK (MLP_05430), ppgK (MLP_26610).
2) alpha-D-Glucose 6-phosphate <=> D-Glucose 1-phosphate. D-Glucose 1-phosphate <=> alpha-D-Glucose 6-phosphate (R00959, EC 5.4.2.2). Catalysed by phosphoglucomutase: pgm (MLP_29820).
3) D-Glucose 1-phosphate <=> UDP-glucose. UTP + D-Glucose 1-phosphate <=> Diphosphate + UDP-glucose (R00289, EC 2.7.7.9). Catalysed by UTP--glucose-1-phosphate uridylyltransferase: ugp (MLP_46010).

## GDP-Man biosynthesis, Fru-6P => GDP-Man (module M01000, complete in this genome)
1) D-Fructose 6-phosphate <=> D-Mannose 6-phosphate. D-Mannose 6-phosphate <=> D-Fructose 6-phosphate (R00772, EC 5.3.1.8). Catalysed by mannose-6-phosphate isomerase: pmi (MLP_42710).
2) D-Mannose 6-phosphate <=> D-Mannose 1-phosphate (R01818, EC 5.4.2.8). Catalysed by phosphomannomutase: pmm (MLP_39230).
3) D-Mannose 1-phosphate <=> GDP-mannose. GTP + D-Mannose 1-phosphate <=> Diphosphate + GDP-mannose (R00885, EC 2.7.7.13). Catalysed by mannose-1-phosphate guanylyltransferase: MLP_39320.

## UDP-Galf biosynthesis, UDP-Glc => UDP-Galf (module M01004, complete in this genome)
1) UDP-glucose <=> UDP-alpha-D-galactose (R00291, EC 5.1.3.2). Catalysed by UDP-glucose 4-epimerase: MLP_06090, galE (MLP_29640), MLP_48070.
2) UDP-alpha-D-galactose <=> UDP-alpha-D-galactofuranose (R00505, EC 5.4.99.9). Catalysed by UDP-galactopyranose mutase: glf (MLP_23480).

## Further reactions
  UDP-glucose => UDP-glucuronate. UDP-glucose + H2O + 2 NAD+ <=> UDP-glucuronate + 2 NADH + 2 H+ (R00286, EC 1.1.1.22). Catalysed by UDPglucose 6-dehydrogenase: ugd (MLP_12820), ugd (MLP_48980).
  alpha-D-Galactose => alpha-D-Galactose 1-phosphate. ATP + alpha-D-Galactose <=> ADP + alpha-D-Galactose 1-phosphate (R01092, EC 2.7.1.6). Catalysed by galactokinase: galK (MLP_30840).
  UDP-N-acetyl-alpha-D-glucosamine <=> UDP-N-acetyl-D-mannosamine (R00420, EC 5.1.3.14). Catalysed by UDP-N-acetylglucosamine 2-epimerase (non-hydrolysing): mnaA (MLP_25660), MLP_44360.
  N-Acetyl-D-glucosamine 6-phosphate => D-Glucosamine 6-phosphate. N-Acetyl-D-glucosamine 6-phosphate + H2O <=> D-Glucosamine 6-phosphate + Acetate (R02059, EC 3.5.1.25). Catalysed by N-acetylglucosamine-6-phosphate deacetylase: nagA (MLP_46090).
  Chitobiose => N-Acetyl-D-glucosamine. Chitobiose + H2O <=> 2 N-Acetyl-D-glucosamine (R00022, EC 3.2.1.52). Catalysed by beta-N-acetylhexosaminidase: MLP_00980, MLP_47790; hexosaminidase: MLP_08270.
  alpha-D-Glucose 6-phosphate <=> beta-D-Fructose 6-phosphate (R02740, EC 5.3.1.9). Catalysed by glucose-6-phosphate isomerase: pgi (MLP_05080).
  alpha-D-Glucose 6-phosphate <=> D-Fructose 6-phosphate (R13199, EC 5.3.1.9). Catalysed by glucose-6-phosphate isomerase: pgi.
  D-Glucose 1-phosphate <=> ADP-glucose. ATP + D-Glucose 1-phosphate <=> Diphosphate + ADP-glucose (R00948, EC 2.7.7.27). Catalysed by glucose-1-phosphate adenylyltransferase: glgC (MLP_43000).
  D-Glucose 1-phosphate => dTDP-glucose. dTTP + D-Glucose 1-phosphate <=> Diphosphate + dTDP-glucose (R02328, EC 2.7.7.24). Catalysed by glucose-1-phosphate thymidylyltransferase: rmlA (MLP_22460).
  UDP-L-arabinose <=> UDP-L-arabinofuranose (R09009, EC 5.4.99.9). Catalysed by UDP-galactopyranose mutase: glf.
  Arabinan => L-Arabinose. Arabinan + H2O <=> Arabinan + L-Arabinose (R01762, EC 3.2.1.55). Catalysed by alpha-L-arabinofuranosidase: abfA (MLP_11590).
  D-Fructose => D-Fructose 6-phosphate. ATP + D-Fructose <=> ADP + D-Fructose 6-phosphate (R00760, EC 2.7.1.4). Catalysed by fructokinase: MLP_34820.

## Modules complete in this genome
  UDP-Glc biosynthesis, Glc => UDP-Glc (M00549)
  UDP-GlcNAc biosynthesis, prokaryotes, Fru-6P => UDP-GlcNAc (M00909)
  UDP-MurNAc biosynthesis, Fru-6P => UDP-MurNAc (M00995)
  UDP-Galf biosynthesis, UDP-Glc => UDP-Galf (M01004)
  GDP-Man biosynthesis, Fru-6P => GDP-Man (M01000)
